Organism: Psittacicella melopsittaci. Proteins placed by automatic annotation (unreviewed entries).

Sub-pathway: prephenate from chorismate
Step 1 of 1: chorismate mutase (EC 5.4.99.5); prephenate dehydratase (EC 4.2.1.51). Genes: CJP74_03070 (A0A3A1YA29)
  chorismate = prephenate [RHEA:13897]
  prephenate + H(+) = 3-phenylpyruvate + CO2 + H2O [RHEA:21648]

Pathway: prephenate biosynthesis (metabolic intermediate biosynthesis) in Psittacicella melopsittaci.
